# LOC107822903 targets (part 1 of 2)

Organism: Nicotiana tabacum
Source: PlantRegMap

Genes with the motif in their promoter (2479):
cox3 LOC107758923 LOC107758942 LOC107759143 LOC107759185 LOC107759241 LOC107759245 LOC107759259 LOC107759260 LOC107759277 LOC107759307 LOC107759334 LOC107759359 LOC107759411 LOC107759482 LOC107759504 LOC107759506 LOC107759517 LOC107759522 LOC107759531 LOC107759599 LOC107759683 LOC107759707 LOC107759873 LOC107760010
LOC107760084 LOC107760190 LOC107760204 LOC107760214 LOC107760245 LOC107760265 LOC107760316 LOC107760366 LOC107760373 LOC107760377 LOC107760404 LOC107760428 LOC107760441 LOC107760464 LOC107760521 LOC107760592 LOC107760597 LOC107760641 LOC107760666 LOC107760683 LOC107760725 LOC107760737 LOC107760817 LOC107760843 LOC107760847
LOC107760848 LOC107760866 LOC107760922 LOC107760980 LOC107761044 LOC107761054 LOC107761138 LOC107761139 LOC107761156 LOC107761253 LOC107761326 LOC107761354 LOC107761368 LOC107761390 LOC107761421 LOC107761503 LOC107761511 LOC107761514 LOC107761524 LOC107761553 LOC107761565 LOC107761569 LOC107761601 LOC107761609 LOC107761616
LOC107761721 LOC107761749 LOC107761782 LOC107761847 LOC107761869 LOC107761882 LOC107761899 LOC107761907 LOC107761921 LOC107761966 LOC107762016 LOC107762043 LOC107762044 LOC107762048 LOC107762057 LOC107762078 LOC107762087 LOC107762128 LOC107762149 LOC107762164 LOC107762246 LOC107762272 LOC107762289 LOC107762308 LOC107762333
LOC107762335 LOC107762411 LOC107762412 LOC107762414 LOC107762471 LOC107762514 LOC107762595 LOC107762642 LOC107762701 LOC107762725 LOC107762763 LOC107762769 LOC107762803 LOC107762854 LOC107762863 LOC107762875 LOC107762876 LOC107762881 LOC107762901 LOC107762987 LOC107763011 LOC107763049 LOC107763062 LOC107763176 LOC107763187
LOC107763254 LOC107763290 LOC107763333 LOC107763347 LOC107763365 LOC107763420 LOC107763498 LOC107763502 LOC107763527 LOC107763559 LOC107763597 LOC107763604 LOC107763623 LOC107763655 LOC107763690 LOC107763703 LOC107763780 LOC107763786 LOC107763799 LOC107763921 LOC107763957 LOC107763969 LOC107763997 LOC107764016 LOC107764022
LOC107764049 LOC107764075 LOC107764097 LOC107764124 LOC107764211 LOC107764274 LOC107764278 LOC107764314 LOC107764315 LOC107764344 LOC107764358 LOC107764365 LOC107764367 LOC107764369 LOC107764401 LOC107764442 LOC107764462 LOC107764502 LOC107764510 LOC107764749 LOC107764768 LOC107764790 LOC107764889 LOC107764891 LOC107764941
LOC107764965 LOC107764970 LOC107765023 LOC107765064 LOC107765075 LOC107765084 LOC107765105 LOC107765117 LOC107765126 LOC107765152 LOC107765167 LOC107765182 LOC107765202 LOC107765206 LOC107765217 LOC107765250 LOC107765270 LOC107765277 LOC107765296 LOC107765299 LOC107765337 LOC107765362 LOC107765382 LOC107765399 LOC107765408
LOC107765420 LOC107765437 LOC107765476 LOC107765478 LOC107765587 LOC107765624 LOC107765631 LOC107765648 LOC107765675 LOC107765677 LOC107765685 LOC107765696 LOC107765706 LOC107765723 LOC107765728 LOC107765795 LOC107765799 LOC107765811 LOC107765876 LOC107765893 LOC107765903 LOC107765917 LOC107765939 LOC107765959 LOC107766006
LOC107766033 LOC107766053 LOC107766082 LOC107766087 LOC107766165 LOC107766172 LOC107766206 LOC107766369 LOC107766402 LOC107766439 LOC107766450 LOC107766459 LOC107766468 LOC107766506 LOC107766566 LOC107766567 LOC107766628 LOC107766655 LOC107766663 LOC107766670 LOC107766686 LOC107766688 LOC107766712 LOC107766751 LOC107766763
LOC107766809 LOC107766819 LOC107766939 LOC107766947 LOC107766960 LOC107766983 LOC107767023 LOC107767049 LOC107767064 LOC107767067 LOC107767075 LOC107767139 LOC107767146 LOC107767159 LOC107767197 LOC107767209 LOC107767222 LOC107767264 LOC107767316 LOC107767338 LOC107767350 LOC107767359 LOC107767375 LOC107767401 LOC107767408
LOC107767422 LOC107767450 LOC107767514 LOC107767518 LOC107767526 LOC107767540 LOC107767564 LOC107767577 LOC107767581 LOC107767590 LOC107767618 LOC107767619 LOC107767754 LOC107767769 LOC107767774 LOC107767788 LOC107767846 LOC107767855 LOC107767887 LOC107767905 LOC107767958 LOC107767964 LOC107767973 LOC107767998 LOC107768035
LOC107768051 LOC107768059 LOC107768078 LOC107768152 LOC107768182 LOC107768188 LOC107768210 LOC107768215 LOC107768251 LOC107768253 LOC107768296 LOC107768312 LOC107768337 LOC107768404 LOC107768482 LOC107768511 LOC107768517 LOC107768528 LOC107768546 LOC107768624 LOC107768710 LOC107768774 LOC107768778 LOC107768802 LOC107768804
LOC107768810 LOC107768826 LOC107768848 LOC107768946 LOC107768988 LOC107769011 LOC107769048 LOC107769066 LOC107769071 LOC107769103 LOC107769147 LOC107769187 LOC107769224 LOC107769250 LOC107769258 LOC107769325 LOC107769355 LOC107769442 LOC107769534 LOC107769564 LOC107769628 LOC107769654 LOC107769682 LOC107769687 LOC107769721
LOC107769747 LOC107769772 LOC107769833 LOC107769845 LOC107769890 LOC107769920 LOC107769946 LOC107769956 LOC107769977 LOC107769998 LOC107769999 LOC107770037 LOC107770057 LOC107770117 LOC107770167 LOC107770182 LOC107770187 LOC107770190 LOC107770203 LOC107770225 LOC107770226 LOC107770248 LOC107770282 LOC107770314 LOC107770344
LOC107770378 LOC107770393 LOC107770405 LOC107770444 LOC107770449 LOC107770455 LOC107770481 LOC107770525 LOC107770610 LOC107770614 LOC107770640 LOC107770720 LOC107770741 LOC107770765 LOC107770824 LOC107770830 LOC107770842 LOC107770870 LOC107770885 LOC107770913 LOC107770966 LOC107771004 LOC107771021 LOC107771041 LOC107771065
LOC107771071 LOC107771092 LOC107771097 LOC107771125 LOC107771135 LOC107771158 LOC107771188 LOC107771194 LOC107771243 LOC107771262 LOC107771270 LOC107771277 LOC107771324 LOC107771355 LOC107771378 LOC107771391 LOC107771425 LOC107771450 LOC107771457 LOC107771462 LOC107771518 LOC107771628 LOC107771698 LOC107771717 LOC107771721
LOC107771723 LOC107771756 LOC107771760 LOC107771772 LOC107771792 LOC107771797 LOC107771877 LOC107771898 LOC107771905 LOC107771910 LOC107771912 LOC107771936 LOC107771983 LOC107772003 LOC107772005 LOC107772012 LOC107772048 LOC107772051 LOC107772126 LOC107772145 LOC107772164 LOC107772193 LOC107772214 LOC107772238 LOC107772248
LOC107772251 LOC107772258 LOC107772287 LOC107772292 LOC107772293 LOC107772321 LOC107772401 LOC107772407 LOC107772473 LOC107772521 LOC107772531 LOC107772556 LOC107772627 LOC107772652 LOC107772660 LOC107772727 LOC107772732 LOC107772858 LOC107772911 LOC107772918 LOC107772926 LOC107772939 LOC107772967 LOC107773033 LOC107773037
LOC107773159 LOC107773204 LOC107773234 LOC107773262 LOC107773273 LOC107773293 LOC107773301 LOC107773322 LOC107773334 LOC107773364 LOC107773388 LOC107773482 LOC107773589 LOC107773607 LOC107773641 LOC107773691 LOC107773731 LOC107773739 LOC107773762 LOC107773771 LOC107773789 LOC107773805 LOC107773854 LOC107773906 LOC107773909
LOC107773912 LOC107773945 LOC107773980 LOC107774046 LOC107774086 LOC107774111 LOC107774115 LOC107774167 LOC107774216 LOC107774271 LOC107774272 LOC107774284 LOC107774293 LOC107774303 LOC107774341 LOC107774361 LOC107774378 LOC107774389 LOC107774398 LOC107774404 LOC107774522 LOC107774596 LOC107774621 LOC107774732 LOC107774794
LOC107774801 LOC107774840 LOC107774890 LOC107775002 LOC107775020 LOC107775053 LOC107775074 LOC107775077 LOC107775098 LOC107775135 LOC107775144 LOC107775162 LOC107775173 LOC107775222 LOC107775246 LOC107775293 LOC107775346 LOC107775369 LOC107775376 LOC107775379 LOC107775444 LOC107775543 LOC107775549 LOC107775556 LOC107775559
LOC107775567 LOC107775581 LOC107775659 LOC107775678 LOC107775705 LOC107775850 LOC107775861 LOC107775921 LOC107775950 LOC107775952 LOC107776014 LOC107776063 LOC107776075 LOC107776107 LOC107776159 LOC107776228 LOC107776300 LOC107776321 LOC107776326 LOC107776361 LOC107776386 LOC107776392 LOC107776394 LOC107776399 LOC107776447
LOC107776475 LOC107776491 LOC107776493 LOC107776503 LOC107776537 LOC107776571 LOC107776582 LOC107776583 LOC107776624 LOC107776640 LOC107776671 LOC107776675 LOC107776681 LOC107776733 LOC107776761 LOC107776764 LOC107776780 LOC107776781 LOC107776845 LOC107776851 LOC107776852 LOC107776882 LOC107776885 LOC107776898 LOC107776908
LOC107776960 LOC107776983 LOC107777042 LOC107777103 LOC107777158 LOC107777164 LOC107777171 LOC107777187 LOC107777204 LOC107777231 LOC107777232 LOC107777248 LOC107777399 LOC107777421 LOC107777425 LOC107777472 LOC107777478 LOC107777564 LOC107777620 LOC107777668 LOC107777694 LOC107777696 LOC107777725 LOC107777743 LOC107777759
LOC107777803 LOC107777821 LOC107777848 LOC107777929 LOC107777942 LOC107777951 LOC107777975 LOC107777980 LOC107778042 LOC107778043 LOC107778067 LOC107778087 LOC107778095 LOC107778115 LOC107778116 LOC107778120 LOC107778150 LOC107778171 LOC107778172 LOC107778211 LOC107778264 LOC107778306 LOC107778348 LOC107778371 LOC107778441
LOC107778464 LOC107778506 LOC107778562 LOC107778578 LOC107778585 LOC107778603 LOC107778604 LOC107778620 LOC107778681 LOC107778733 LOC107778741 LOC107778750 LOC107778765 LOC107778883 LOC107778893 LOC107778968 LOC107778992 LOC107778993 LOC107779013 LOC107779026 LOC107779027 LOC107779104 LOC107779131 LOC107779146 LOC107779271
LOC107779368 LOC107779441 LOC107779447 LOC107779480 LOC107779538 LOC107779542 LOC107779543 LOC107779621 LOC107779665 LOC107779835 LOC107779852 LOC107779864 LOC107779866 LOC107779884 LOC107779902 LOC107779907 LOC107779915 LOC107779919 LOC107779931 LOC107779935 LOC107779953 LOC107779975 LOC107780023 LOC107780058 LOC107780089
LOC107780220 LOC107780234 LOC107780308 LOC107780349 LOC107780355 LOC107780356 LOC107780371 LOC107780374 LOC107780412 LOC107780433 LOC107780441 LOC107780442 LOC107780509 LOC107780538 LOC107780562 LOC107780603 LOC107780639 LOC107780645 LOC107780647 LOC107780667 LOC107780677 LOC107780681 LOC107780682 LOC107780698 LOC107780729
LOC107780767 LOC107780808 LOC107780842 LOC107780850 LOC107780869 LOC107780876 LOC107780889 LOC107780907 LOC107780912 LOC107780933 LOC107781006 LOC107781049 LOC107781080 LOC107781188 LOC107781274 LOC107781280 LOC107781296 LOC107781322 LOC107781324 LOC107781382 LOC107781408 LOC107781442 LOC107781573 LOC107781688 LOC107781689
LOC107781744 LOC107781761 LOC107781793 LOC107781800 LOC107781813 LOC107781822 LOC107781833 LOC107781882 LOC107781908 LOC107781953 LOC107781990 LOC107781998 LOC107782013 LOC107782020 LOC107782036 LOC107782039 LOC107782062 LOC107782075 LOC107782078 LOC107782079 LOC107782117 LOC107782140 LOC107782171 LOC107782195 LOC107782228
LOC107782238 LOC107782265 LOC107782283 LOC107782340 LOC107782348 LOC107782385 LOC107782406 LOC107782463 LOC107782531 LOC107782554 LOC107782612 LOC107782638 LOC107782648 LOC107782649 LOC107782653 LOC107782681 LOC107782709 LOC107782755 LOC107782763 LOC107782764 LOC107782776 LOC107782832 LOC107782848 LOC107783040 LOC107783070
LOC107783086 LOC107783184 LOC107783185 LOC107783293 LOC107783309 LOC107783311 LOC107783335 LOC107783365 LOC107783371 LOC107783393 LOC107783407 LOC107783421 LOC107783469 LOC107783477 LOC107783486 LOC107783491 LOC107783525 LOC107783529 LOC107783539 LOC107783543 LOC107783558 LOC107783578 LOC107783581 LOC107783609 LOC107783669
LOC107783790 LOC107783808 LOC107783843 LOC107783851 LOC107783887 LOC107783943 LOC107783966 LOC107783972 LOC107784000 LOC107784002 LOC107784047 LOC107784087 LOC107784127 LOC107784154 LOC107784214 LOC107784250 LOC107784267 LOC107784310 LOC107784332 LOC107784404 LOC107784440 LOC107784466 LOC107784470 LOC107784585 LOC107784613
LOC107784657 LOC107784665 LOC107784668 LOC107784676 LOC107784687 LOC107784703 LOC107784707 LOC107784723 LOC107784785 LOC107784809 LOC107784852 LOC107784884 LOC107784941 LOC107784988 LOC107785046 LOC107785052 LOC107785112 LOC107785117 LOC107785125 LOC107785177 LOC107785218 LOC107785224 LOC107785249 LOC107785251 LOC107785303
LOC107785315 LOC107785347 LOC107785403 LOC107785411 LOC107785412 LOC107785443 LOC107785463 LOC107785479 LOC107785540 LOC107785583 LOC107785589 LOC107785639 LOC107785642 LOC107785657 LOC107785687 LOC107785752 LOC107785793 LOC107785798 LOC107785831 LOC107785845 LOC107785869 LOC107785996 LOC107786029 LOC107786163 LOC107786178
LOC107786229 LOC107786245 LOC107786258 LOC107786279 LOC107786296 LOC107786325 LOC107786327 LOC107786378 LOC107786380 LOC107786381 LOC107786457 LOC107786503 LOC107786518 LOC107786566 LOC107786584 LOC107786588 LOC107786634 LOC107786637 LOC107786649 LOC107786769 LOC107786812 LOC107786828 LOC107786867 LOC107786935 LOC107786939
LOC107786943 LOC107786988 LOC107787009 LOC107787011 LOC107787033 LOC107787063 LOC107787093 LOC107787133 LOC107787233 LOC107787299 LOC107787359 LOC107787371 LOC107787390 LOC107787412 LOC107787420 LOC107787456 LOC107787468 LOC107787483 LOC107787493 LOC107787530 LOC107787531 LOC107787556 LOC107787594 LOC107787714 LOC107787717
LOC107787842 LOC107787903 LOC107787913 LOC107787921 LOC107787923 LOC107787957 LOC107787982 LOC107788004 LOC107788007 LOC107788042 LOC107788072 LOC107788114 LOC107788139 LOC107788141 LOC107788325 LOC107788336 LOC107788352 LOC107788493 LOC107788501 LOC107788520 LOC107788559 LOC107788579 LOC107788585 LOC107788594 LOC107788629
LOC107788660 LOC107788662 LOC107788710 LOC107788713 LOC107788753 LOC107788796 LOC107788803 LOC107788805 LOC107788844 LOC107788850 LOC107788914 LOC107788933 LOC107788953 LOC107788965 LOC107789026 LOC107789042 LOC107789047 LOC107789149 LOC107789161 LOC107789213 LOC107789291 LOC107789300 LOC107789324 LOC107789371 LOC107789430
LOC107789457 LOC107789474 LOC107789514 LOC107789613 LOC107789624 LOC107789633 LOC107789700 LOC107789717 LOC107789756 LOC107789780 LOC107789800 LOC107789805 LOC107789888 LOC107789894 LOC107789922 LOC107789959 LOC107789962 LOC107789984 LOC107789992 LOC107790001 LOC107790002 LOC107790028 LOC107790030 LOC107790038 LOC107790045
LOC107790074 LOC107790080 LOC107790100 LOC107790163 LOC107790193 LOC107790218 LOC107790295 LOC107790296 LOC107790325 LOC107790327 LOC107790360 LOC107790434 LOC107790508 LOC107790573 LOC107790579 LOC107790602 LOC107790612 LOC107790702 LOC107790727 LOC107790755 LOC107790802 LOC107790862 LOC107790872 LOC107790937 LOC107790955
LOC107790968 LOC107790985 LOC107791040 LOC107791112 LOC107791128 LOC107791141 LOC107791144 LOC107791173 LOC107791186 LOC107791309 LOC107791377 LOC107791448 LOC107791457 LOC107791489 LOC107791503 LOC107791510 LOC107791536 LOC107791551 LOC107791569 LOC107791658 LOC107791662 LOC107791680 LOC107791684 LOC107791712 LOC107791770
LOC107791774 LOC107791829 LOC107791852 LOC107791896 LOC107791945 LOC107791987 LOC107791997 LOC107792059 LOC107792113 LOC107792166 LOC107792172 LOC107792298 LOC107792305 LOC107792307 LOC107792320 LOC107792425 LOC107792434 LOC107792435 LOC107792444 LOC107792542 LOC107792553 LOC107792596 LOC107792602 LOC107792604 LOC107792644
LOC107792666 LOC107792715 LOC107792723 LOC107792793 LOC107792814 LOC107792815 LOC107792820 LOC107792827 LOC107792831 LOC107792832 LOC107792888 LOC107792889 LOC107792892 LOC107792960 LOC107793027 LOC107793039 LOC107793131 LOC107793142 LOC107793146 LOC107793153 LOC107793167 LOC107793171 LOC107793174 LOC107793181 LOC107793188
LOC107793197 LOC107793200 LOC107793215 LOC107793216 LOC107793232 LOC107793253 LOC107793273 LOC107793296 LOC107793350 LOC107793362 LOC107793431 LOC107793446 LOC107793507 LOC107793530 LOC107793574 LOC107793691 LOC107793764 LOC107793767 LOC107793780 LOC107793794 LOC107793804 LOC107793843 LOC107793880 LOC107793892 LOC107793926
LOC107793960 LOC107793983 LOC107794003 LOC107794009 LOC107794036 LOC107794065 LOC107794083 LOC107794088 LOC107794115 LOC107794155 LOC107794174 LOC107794190 LOC107794200 LOC107794264 LOC107794277 LOC107794279 LOC107794280 LOC107794328 LOC107794335 LOC107794377 LOC107794391 LOC107794408 LOC107794411 LOC107794413 LOC107794445
LOC107794500 LOC107794511 LOC107794513 LOC107794520 LOC107794525 LOC107794541 LOC107794567 LOC107794608 LOC107794615 LOC107794618 LOC107794642 LOC107794655 LOC107794685 LOC107794739 LOC107794741 LOC107794809 LOC107794842 LOC107794877 LOC107794929 LOC107794937 LOC107795030 LOC107795044 LOC107795054 LOC107795072 LOC107795159
LOC107795208 LOC107795224 LOC107795284 LOC107795285 LOC107795291 LOC107795324 LOC107795337 LOC107795415 LOC107795436 LOC107795478 LOC107795590 LOC107795594 LOC107795620 LOC107795623 LOC107795627 LOC107795639 LOC107795640 LOC107795681 LOC107795688 LOC107795693 LOC107795700 LOC107795801 LOC107795830 LOC107795869 LOC107795882
LOC107795898 LOC107796030 LOC107796077 LOC107796078 LOC107796163 LOC107796173 LOC107796182 LOC107796271 LOC107796336 LOC107796337 LOC107796375 LOC107796380 LOC107796395 LOC107796408 LOC107796463 LOC107796466 LOC107796500 LOC107796531 LOC107796543 LOC107796629 LOC107796659 LOC107796679 LOC107796708 LOC107796741 LOC107796753
